Organism: Allium sativum
Source: MapMan bin assignment (PLAZA 5.0)

Multifunctional centrin (2):
Asa2G04911, Asa5G03810

Protein (1):
Asa6G05930

UV-damaged protein (UV-DDB) heterodimer (2):
Asa0G03084 Asa7G05011

MapMan bin: DNA damage response > nucleotide excision repair (NER) > global genome nucleotide excision repair (GG-NER)
Identifier: 14.6.1
Parent bin: DNA damage response > nucleotide excision repair (NER)
Child terms with annotated genes: DNA damage response > nucleotide excision repair (NER) > global genome nucleotide excision repair (GG-NER) > multifunctional centrin (CEN1/2) (2); DNA damage response > nucleotide excision repair (NER) > global genome nucleotide excision repair (GG-NER) > DNA repair protein (XPC) (1); DNA damage response > nucleotide excision repair (NER) > global genome nucleotide excision repair (GG-NER) > UV-damaged DNA-binding protein (UV-DDB) heterodimer (2)
